L-proline biosynthesis in Flammeovirga aprica JL-4

Class: Amino-acid biosynthesis. Proteins placed by automatic annotation (unreviewed entries).

Sub-pathway: L-glutamate 5-semialdehyde from L-glutamate
Step 1 of 2: glutamate 5-kinase (EC 2.7.2.11). Genes: proB (HHU12_29660, A0A7X9S0H9)
  L-glutamate + ATP = L-glutamyl 5-phosphate + ADP [RHEA:14877]
Step 2 of 2: glutamate-5-semialdehyde dehydrogenase (EC 1.2.1.41). Genes: proA (HHU12_29655, A0A7X9XD11)
  L-glutamate 5-semialdehyde + phosphate + NADP(+) = L-glutamyl 5-phosphate + NADPH + H(+) [RHEA:19541]

Sub-pathway: L-proline from L-glutamate 5-semialdehyde
Step 1 of 1: pyrroline-5-carboxylate reductase (EC 1.5.1.2). Genes: proC (HHU12_26845, A0A7X9RZM3)
  L-proline + NAD(+) = (S)-1-pyrroline-5-carboxylate + NADH + 2 H(+) [RHEA:14105]
  L-proline + NADP(+) = (S)-1-pyrroline-5-carboxylate + NADPH + 2 H(+) [RHEA:14109]

Not placed at a step:
Other members. Genes: rocD (HHU12_15270, A0A7X9RV71), rocD (HHU12_27585, A0A7X9XCH8)
